Medtr3g086100 targets
Medicago truncatula, PlantRegMap

Method: promoter scan with the factor's binding motif, no further support

Genes with the motif in their promoter (208):
Medtr0002s0440, Medtr0007s0390, Medtr0032s0190, Medtr0159s0070, Medtr0273s0030, Medtr0308s0050, Medtr0319s0030, Medtr0470s0020, Medtr0752s0020, Medtr1g011200, Medtr1g021875, Medtr1g033770, Medtr1g034990, Medtr1g040690, Medtr1g040810, Medtr1g044490, Medtr1g054365, Medtr1g055250, Medtr1g057270, Medtr1g064070, Medtr1g064380, Medtr1g066940, Medtr1g069255, Medtr1g069520, Medtr1g069610,
Medtr1g076110, Medtr1g084005, Medtr1g087030, Medtr1g095810, Medtr1g097945, Medtr1g099150, Medtr1g110130, Medtr1g111910, Medtr1g492780, Medtr2g011140, Medtr2g017495, Medtr2g018345, Medtr2g020890, Medtr2g020940, Medtr2g037710, Medtr2g039340, Medtr2g042420, Medtr2g044350, Medtr2g054560, Medtr2g058580, Medtr2g060670, Medtr2g078770, Medtr2g090190, Medtr2g094170, Medtr2g449950,
Medtr3g008160, Medtr3g012500, Medtr3g015873, Medtr3g045190, Medtr3g045660, Medtr3g049820, Medtr3g052050, Medtr3g052470, Medtr3g053890, Medtr3g065480, Medtr3g065850, Medtr3g073260, Medtr3g077360, Medtr3g078160, Medtr3g078820, Medtr3g080350, Medtr3g089090, Medtr3g093490, Medtr3g094880, Medtr3g098370, Medtr3g100480, Medtr3g103370, Medtr3g107550, Medtr3g112210, Medtr3g112250,
Medtr3g435050, Medtr3g437610, Medtr3g437820, Medtr3g451690, Medtr3g461440, Medtr4g009693, Medtr4g013390, Medtr4g015540, Medtr4g023090, Medtr4g023380, Medtr4g023440, Medtr4g023510, Medtr4g023640, Medtr4g035900, Medtr4g039945, Medtr4g050000, Medtr4g056040, Medtr4g056050, Medtr4g062130, Medtr4g069070, Medtr4g070340, Medtr4g074300, Medtr4g078200, Medtr4g082990, Medtr4g083070,
Medtr4g086440, Medtr4g088545, Medtr4g088860, Medtr4g094725, Medtr4g105690, Medtr4g107930, Medtr4g115690, Medtr4g117680, Medtr4g117870, Medtr4g118020, Medtr4g118030, Medtr4g119990, Medtr4g125820, Medtr4g126000, Medtr4g130690, Medtr4g485540, Medtr5g018230, Medtr5g026580, Medtr5g026740, Medtr5g028610, Medtr5g033720, Medtr5g044980, Medtr5g044990, Medtr5g049860, Medtr5g061550,
Medtr5g066060, Medtr5g072270, Medtr5g073400, Medtr5g076700, Medtr5g079230, Medtr5g080220, Medtr5g081640, Medtr5g088270, Medtr5g093000, Medtr5g094360, Medtr5g095580, Medtr5g459350, Medtr6g009097, Medtr6g009100, Medtr6g013470, Medtr6g025700, Medtr6g026980, Medtr6g027540, Medtr6g033425, Medtr6g045427, Medtr6g047580, Medtr6g069850, Medtr6g072495, Medtr6g074750, Medtr6g078860,
Medtr6g079660, Medtr6g079670, Medtr6g088470, Medtr6g091730, Medtr6g466390, Medtr6g478130, Medtr7g005290, Medtr7g012040, Medtr7g013700, Medtr7g014910, Medtr7g026310, Medtr7g028930, Medtr7g031600, Medtr7g044770, Medtr7g056017, Medtr7g058360, Medtr7g058970, Medtr7g066340, Medtr7g075390, Medtr7g076703, Medtr7g085870, Medtr7g095060, Medtr7g095350, Medtr7g104490, Medtr7g104550,
Medtr7g110415, Medtr7g111367, Medtr7g116810, Medtr7g117430, Medtr8g015220, Medtr8g016500, Medtr8g017440, Medtr8g018260, Medtr8g018980, Medtr8g019440, Medtr8g021310, Medtr8g026990, Medtr8g027545, Medtr8g032140, Medtr8g045340, Medtr8g054290, Medtr8g065980, Medtr8g072290, Medtr8g072960, Medtr8g073560, Medtr8g075250, Medtr8g076570, Medtr8g080800, Medtr8g087555, Medtr8g087630,
Medtr8g087810, Medtr8g098495, Medtr8g099320, Medtr8g101570, Medtr8g102038, Medtr8g463910, Medtr8g465280, Medtr8g468810
